Organism: Methylobacterium nonmethylotrophicum. Proteins placed by automatic annotation (unreviewed entries).

Sub-pathway: iminoaspartate from L-aspartate (oxidase route)
Step 1 of 1: L-aspartate oxidase (EC 1.4.3.16). Genes: EU555_00655 (A0A4Z0NXW8)
  L-aspartate + O2 = iminosuccinate + H2O2 [RHEA:25876]

Sub-pathway: nicotinate D-ribonucleotide from nicotinate
Step 1 of 1: nicotinate phosphoribosyltransferase (EC 6.3.4.21). Genes: pncB (EU555_19905, A0A4Z0NM73)
  5-phospho-alpha-D-ribose 1-diphosphate + nicotinate + ATP + H2O = nicotinate beta-D-ribonucleotide + ADP + phosphate + diphosphate [RHEA:36163]

Sub-pathway: quinolinate from iminoaspartate
Step 1 of 1: quinolinate synthase (EC 2.5.1.72). Genes: nadA (EU555_00660, A0A4Z0NXD2)
  iminosuccinate + dihydroxyacetone phosphate = quinolinate + phosphate + 2 H2O + H(+) [RHEA:25888]

Sub-pathway: nicotinate D-ribonucleotide from quinolinate
Step 1 of 1: nicotinate-nucleotide diphosphorylase (carboxylating) (EC 2.4.2.19). Genes: EU555_00650 (A0A4Z0NZJ6)
  nicotinate beta-D-ribonucleotide + CO2 + diphosphate = quinolinate + 5-phospho-alpha-D-ribose 1-diphosphate + 2 H(+) [RHEA:12733]

Sub-pathway: deamido-NAD(+) from nicotinate D-ribonucleotide
Step 1 of 1: nicotinate-nucleotide adenylyltransferase (EC 2.7.7.18). Genes: nadD (EU555_21450, A0A4Z0NLA2)
  nicotinate beta-D-ribonucleotide + ATP + H(+) = deamido-NAD(+) + diphosphate [RHEA:22860]

Sub-pathway: NAD(+) from deamido-NAD(+) (L-Gln route)
Step 1 of 1: NAD(+) synthase (glutamine-hydrolyzing) (EC 6.3.5.1). Genes: nadE (EU555_28995, A0A4Z0NI84)
  deamido-NAD(+) + L-glutamine + ATP + H2O = L-glutamate + AMP + diphosphate + NAD(+) + H(+) [RHEA:24384]

Pathway: NAD(+) biosynthesis (cofactor biosynthesis) in Methylobacterium nonmethylotrophicum.
